# Protein biosynthesis > ribosome biogenesis > large ribosomal subunit (LSU) > LSU proteome > component RPL13a

Organism: Setaria viridis
Source: MapMan bin assignment (PLAZA 5.0)

Genes assigned to this bin (2):
- LOC117840032 (large ribosomal subunit protein uL13w)
- LOC117845463 (large ribosomal subunit protein uL13w)

Identifier: 17.1.2.1.14
Parent bin: Protein biosynthesis > ribosome biogenesis > large ribosomal subunit (LSU) > LSU proteome
